One subsystem of ecModel_batch (Yeast-Species-GEMs, ec_Lachancea_fermentati_GEM), a genome-scale metabolic model of Lachancea fermentati: 18 reactions and 17 genes.

- ATP [cytoplasm] + H+ [cytoplasm] + H2O [cytoplasm] => ADP [cytoplasm] + 2 H+ [Golgi] + phosphate [cytoplasm]. V-ATPase, Golgi (EC 3.1.-.-, 3.6.3.14), encoded by VMA2 [A0A1G4MBX5_LACFM] and VMA1 [A0A1G4M7L9_LACFM] and VMA3 [A0A1G4MFH9_LACFM] and VMA8 [A0A1G4MG64_LACFM] and VMA7 [A0A1G4MKS7_LACFM] and VMA16 [A0A1G4M6N7_LACFM] and VMA10 [A0A1G4MFL6_LACFM] and VMA5 [A0A1G4MAJ8_LACFM] and VMA6 [A0A1G4M6D5_LACFM] and STV1 [A0A1G4MCW3_LACFM] and VMA4 [A0A1G4MC45_LACFM] and VMA11 [A0A1G4M959_LACFM] and VMA13 [A0A1G4M8F6_LACFM].
- ATP [cytoplasm] + H+ [cytoplasm] + H2O [cytoplasm] => ADP [cytoplasm] + 2 H+ [vacuole] + phosphate [cytoplasm]. V-ATPase, vacuole (EC 3.1.-.-, 3.6.3.14), encoded by VMA2 [A0A1G4MBX5_LACFM] and VMA1 [A0A1G4M7L9_LACFM] and VMA3 [A0A1G4MFH9_LACFM] and VMA8 [A0A1G4MG64_LACFM] and VMA7 [A0A1G4MKS7_LACFM] and VMA16 [A0A1G4M6N7_LACFM] and VMA10 [A0A1G4MFL6_LACFM] and VMA5 [A0A1G4MAJ8_LACFM] and VMA6 [A0A1G4M6D5_LACFM] and VPH1 [YOR270C] and VMA4 [A0A1G4MC45_LACFM] and VMA11 [A0A1G4M959_LACFM] and VMA13 [A0A1G4M8F6_LACFM].
- 1-phosphatidyl-1D-myo-inositol (1-16:0, 2-16:1) [vacuolar membrane] + ATP [vacuolar membrane] + 0.00035088 prot_A0A1G4MIP2 [cytoplasm] + 0.00035088 prot_A0A1G4MJR0 [cytoplasm] => H+ [vacuolar membrane] + ADP [vacuolar membrane] + 1-phosphatidyl-1D-myo-inositol 3-phosphate (1-16:0, 2-16:1) [vacuolar membrane]. phosphatidylinositol 3-kinase (1-16:0, 2-16:1), vacuolar membrane (No1), encoded by VPS15 [A0A1G4MIP2_LACFM] and VPS34 [A0A1G4MJR0_LACFM].
- ATP + 1-phosphatidyl-1D-myo-inositol 3-phosphate (1-16:0, 2-16:1) => H+ + ADP + 1-phosphatidyl-1D-myo-inositol 3,5-bisphosphate (1-16:0, 2-16:1) in the vacuolar membrane. PI 3-P 5-kinase (1-16:0, 2-16:1), vacuolar membrane (EC 2.7.1.150), encoded by FAB1 [A0A1G4MFB1_LACFM].
- ATP [vacuolar membrane] + 1-phosphatidyl-1D-myo-inositol (1-16:1, 2-16:1) [vacuolar membrane] + 0.00035088 prot_A0A1G4MIP2 [cytoplasm] + 0.00035088 prot_A0A1G4MJR0 [cytoplasm] => H+ [vacuolar membrane] + ADP [vacuolar membrane] + 1-phosphatidyl-1D-myo-inositol 3-phosphate (1-16:1, 2-16:1) [vacuolar membrane]. phosphatidylinositol 3-kinase (1-16:1, 2-16:1), vacuolar membrane (No1), encoded by VPS15 [A0A1G4MIP2_LACFM] and VPS34 [A0A1G4MJR0_LACFM].
- ATP + 1-phosphatidyl-1D-myo-inositol 3-phosphate (1-16:1, 2-16:1) => H+ + ADP + 1-phosphatidyl-1D-myo-inositol 3,5-bisphosphate (1-16:1, 2-16:1) in the vacuolar membrane. PI 3-P 5-kinase (1-16:1, 2-16:1), vacuolar membrane (EC 2.7.1.150), encoded by FAB1 [A0A1G4MFB1_LACFM].
- ATP [vacuolar membrane] + 1-phosphatidyl-1D-myo-inositol (1-18:0, 2-16:1) [vacuolar membrane] + 0.00035088 prot_A0A1G4MIP2 [cytoplasm] + 0.00035088 prot_A0A1G4MJR0 [cytoplasm] => H+ [vacuolar membrane] + ADP [vacuolar membrane] + 1-phosphatidyl-1D-myo-inositol 3-phosphate (1-18:0, 2-16:1) [vacuolar membrane]. phosphatidylinositol 3-kinase (1-18:0, 2-16:1), vacuolar membrane (No1), encoded by VPS15 [A0A1G4MIP2_LACFM] and VPS34 [A0A1G4MJR0_LACFM].
- ATP + 1-phosphatidyl-1D-myo-inositol 3-phosphate (1-18:0, 2-16:1) => H+ + ADP + 1-phosphatidyl-1D-myo-inositol 3,5-bisphosphate (1-18:0, 2-16:1) in the vacuolar membrane. PI 3-P 5-kinase (1-18:0, 2-16:1), vacuolar membrane (EC 2.7.1.150), encoded by FAB1 [A0A1G4MFB1_LACFM].
- ATP [vacuolar membrane] + 1-phosphatidyl-1D-myo-inositol (1-18:1, 2-16:1) [vacuolar membrane] + 0.00035088 prot_A0A1G4MIP2 [cytoplasm] + 0.00035088 prot_A0A1G4MJR0 [cytoplasm] => H+ [vacuolar membrane] + ADP [vacuolar membrane] + 1-phosphatidyl-1D-myo-inositol 3-phosphate (1-18:1, 2-16:1) [vacuolar membrane]. phosphatidylinositol 3-kinase (1-18:1, 2-16:1), vacuolar membrane (No1), encoded by VPS15 [A0A1G4MIP2_LACFM] and VPS34 [A0A1G4MJR0_LACFM].
- ATP + 1-phosphatidyl-1D-myo-inositol 3-phosphate (1-18:1, 2-16:1) => H+ + ADP + 1-phosphatidyl-1D-myo-inositol 3,5-bisphosphate (1-18:1, 2-16:1) in the vacuolar membrane. PI 3-P 5-kinase (1-18:1, 2-16:1), vacuolar membrane (EC 2.7.1.150), encoded by FAB1 [A0A1G4MFB1_LACFM].
- ATP [vacuolar membrane] + 1-phosphatidyl-1D-myo-inositol (1-16:0, 2-18:1) [vacuolar membrane] + 0.00035088 prot_A0A1G4MIP2 [cytoplasm] + 0.00035088 prot_A0A1G4MJR0 [cytoplasm] => H+ [vacuolar membrane] + ADP [vacuolar membrane] + 1-phosphatidyl-1D-myo-inositol 3-phosphate (1-16:0, 2-18:1) [vacuolar membrane]. phosphatidylinositol 3-kinase (1-16:0, 2-18:1), vacuolar membrane (No1), encoded by VPS15 [A0A1G4MIP2_LACFM] and VPS34 [A0A1G4MJR0_LACFM].
- ATP + 1-phosphatidyl-1D-myo-inositol 3-phosphate (1-16:0, 2-18:1) => H+ + ADP + 1-phosphatidyl-1D-myo-inositol 3,5-bisphosphate (1-16:0, 2-18:1) in the vacuolar membrane. PI 3-P 5-kinase (1-16:0, 2-18:1), vacuolar membrane (EC 2.7.1.150), encoded by FAB1 [A0A1G4MFB1_LACFM].
- ATP [vacuolar membrane] + 1-phosphatidyl-1D-myo-inositol (1-16:1, 2-18:1) [vacuolar membrane] + 0.00035088 prot_A0A1G4MIP2 [cytoplasm] + 0.00035088 prot_A0A1G4MJR0 [cytoplasm] => H+ [vacuolar membrane] + ADP [vacuolar membrane] + 1-phosphatidyl-1D-myo-inositol 3-phosphate (1-16:1, 2-18:1) [vacuolar membrane]. phosphatidylinositol 3-kinase (1-16:1, 2-18:1), vacuolar membrane (No1), encoded by VPS15 [A0A1G4MIP2_LACFM] and VPS34 [A0A1G4MJR0_LACFM].
- ATP + 1-phosphatidyl-1D-myo-inositol 3-phosphate (1-16:1, 2-18:1) => H+ + ADP + 1-phosphatidyl-1D-myo-inositol 3,5-bisphosphate (1-16:1, 2-18:1) in the vacuolar membrane. PI 3-P 5-kinase (1-16:1, 2-18:1), vacuolar membrane (EC 2.7.1.150), encoded by FAB1 [A0A1G4MFB1_LACFM].
- ATP [vacuolar membrane] + 1-phosphatidyl-1D-myo-inositol (1-18:0, 2-18:1) [vacuolar membrane] + 0.00035088 prot_A0A1G4MIP2 [cytoplasm] + 0.00035088 prot_A0A1G4MJR0 [cytoplasm] => H+ [vacuolar membrane] + ADP [vacuolar membrane] + 1-phosphatidyl-1D-myo-inositol 3-phosphate (1-18:0, 2-18:1) [vacuolar membrane]. phosphatidylinositol 3-kinase (1-18:0, 2-18:1), vacuolar membrane (No1), encoded by VPS15 [A0A1G4MIP2_LACFM] and VPS34 [A0A1G4MJR0_LACFM].
- ATP + 1-phosphatidyl-1D-myo-inositol 3-phosphate (1-18:0, 2-18:1) => H+ + ADP + 1-phosphatidyl-1D-myo-inositol 3,5-bisphosphate (1-18:0, 2-18:1) in the vacuolar membrane. PI 3-P 5-kinase (1-18:0, 2-18:1), vacuolar membrane (EC 2.7.1.150), encoded by FAB1 [A0A1G4MFB1_LACFM].
- ATP [vacuolar membrane] + 1-phosphatidyl-1D-myo-inositol (1-18:1, 2-18:1) [vacuolar membrane] + 0.00035088 prot_A0A1G4MIP2 [cytoplasm] + 0.00035088 prot_A0A1G4MJR0 [cytoplasm] => H+ [vacuolar membrane] + ADP [vacuolar membrane] + 1-phosphatidyl-1D-myo-inositol 3-phosphate (1-18:1, 2-18:1) [vacuolar membrane]. phosphatidylinositol 3-kinase (1-18:1, 2-18:1), vacuolar membrane (No1), encoded by VPS15 [A0A1G4MIP2_LACFM] and VPS34 [A0A1G4MJR0_LACFM].
- ATP + 1-phosphatidyl-1D-myo-inositol 3-phosphate (1-18:1, 2-18:1) => H+ + ADP + 1-phosphatidyl-1D-myo-inositol 3,5-bisphosphate (1-18:1, 2-18:1) in the vacuolar membrane. PI 3-P 5-kinase (1-18:1, 2-18:1), vacuolar membrane (EC 2.7.1.150), encoded by FAB1 [A0A1G4MFB1_LACFM].

Genes: FAB1, VMA2, VMA1, VMA3, VMA8, VMA7, VMA16, VMA10, VMA5, VMA6, STV1, VMA4, VMA11, VMA13, VPH1, VPS15, VPS34

Subsystem: Phagosome